A KEGG organism pathway
Organism: Lactiplantibacillus brownii (Prokaryotes > Bacteria > Bacilli > Lactiplantibacillus)
Genes are placed on KEGG's reference pathway by orthology. The organism may not use every step.
Only part of this genome's gene assignments is listed here.

[Interactions and regulation (reference wiring, genes placed by orthology)]
* Key: -> activation, -| inhibition, => induced expression, =| repressed expression, --- binding, -+- dissociation, ..> indirect effect, -/- lost interaction, ... state change.
* dltC1 --- D-Alanine

[Genes]
* lytH (MH1LPH_14780): N-acetylmuramoyl-L-alanine amidase [K01448; EC 3.5.1.28]
* dltA (MH1LPH_14970): D-alanine--poly(phosphoribitol) ligase subunit 1 [K03367; EC 6.1.1.13]
* dltD (MH1LPH_14940): D-alanine transfer protein [K03740]
* htrA (MH1LPH_00320): serine protease Do [K04771; EC 3.4.21.107]
* dltC1 (MH1LPH_14950): D-alanine--poly(phosphoribitol) ligase subunit 2 [K14188; EC 6.1.1.13]
* mprF_1 (MH1LPH_05130): phosphatidylglycerol lysyltransferase [K14205; EC 2.3.2.3]

The pathway described above: Cationic antimicrobial peptide (CAMP) resistance - Lactiplantibacillus brownii
KEGG pathway lbs01503
Class: Human Diseases > Drug resistance: antimicrobial

Cationic antimicrobial peptides (CAMPs) play an important role in host defense against microbial infection and are key components of the innate immune response. These are found among all classes of life ranging from prokaryotes to humans. In addition to the natural peptides, thousands of synthetic variants have been produced. CAMPs weaken the integrity of the bacterial inner and outer membranes and subsequently kill bacterial cells. On the other hand, bacteria have developed a number of mechanisms against CAMPs. These resistance mechanisms include decreased affinity to CAMPs by substitution of anionic cell surface constituents with cationic molecules; biosynthesis and crosslinking of cell envelope components; external trapping mechanisms that bind or neutralize the CAMPs by direct secretion of proteins, or the release of CAMPs binding molecules from the host cell surface; membrane efflux pumps; and production of peptidases.
